Methionine biosynthesis in Paralcaligenes KSB-10

Genome GCF_021266465.1 (Betaproteobacteria); 8 of 10 orthologous groups present.

- ThrA, Homoserine dehydrogenase (COG0460; EC 1.1.1.3): LSG25_RS08520 (WP_232744235.1, 434 aa)
- MetC, Cystathionine gamma-synthase (COG0626; EC 2.5.1.48): LSG25_RS07065 (WP_232743974.1, 405 aa), LSG25_RS15265 (WP_232741759.1, 399 aa), LSG25_RS18660 (WP_232742373.1, 385 aa)
- MET2, Homoserine O-acetyltransferase (COG2021; EC 2.3.1.31): LSG25_RS18265 (WP_232744761.1, 403 aa)
- MET17, O-acetylhomoserine sulfhydrylase (COG2873; EC 2.5.1.49): LSG25_RS00580 (WP_232742799.1, 410 aa), LSG25_RS19490 (WP_232742518.1, 425 aa)
- MetE, Methionine synthase II (cobalamin-independent) (COG0620; EC 2.1.1.14): LSG25_RS03830 (WP_232743392.1, 765 aa)
- MetH1, Methionine synthase I (cobalamin-dependent), methyltransferase domain (COG0646; EC 2.1.1.13): LSG25_RS18435 (WP_232742330.1, 1257 aa)
- MetH2, Methionine synthase I, cobalamin-binding domain (COG1410; EC 2.1.1.13): LSG25_RS18435 (WP_232742330.1, 1257 aa)
- MetK, S-adenosylmethionine synthetase (COG0192; EC 2.5.1.6): LSG25_RS17580 (WP_232742177.1, 391 aa)
Not found in this genome: MetA (COG1897), MetK2 (COG1812)
